A KEGG organism pathway
Organism: Candidatus Profftia lariciata (Prokaryotes > Bacteria > Enterobacteria > Profftia)
Projected from a reference pathway through KEGG orthologs, so not all of it need apply to this organism.

[Reaction sequence 1]
(1) L-Glutamate => gamma-L-Glutamyl-L-cysteine. ATP + L-Glutamate + L-Cysteine <=> ADP + Orthophosphate + gamma-L-Glutamyl-L-cysteine (R00894, EC 6.3.2.2). Catalysed by glutamate---cysteine ligase: gshA (GII40_00149).
(2) gamma-L-Glutamyl-L-cysteine => Glutathione. ATP + gamma-L-Glutamyl-L-cysteine + Glycine <=> ADP + Orthophosphate + Glutathione (R00497, EC 6.3.2.3). Catalysed by glutathione synthase: gshB (GII40_00316).

[Further reactions]
* Cys-Gly => Glycine + L-Cysteine. Cys-Gly + H2O <=> L-Cysteine + Glycine (R00899, EC 3.4.11.1). Catalysed by leucyl aminopeptidase: pepA (GII40_00209).
* R-S-Cysteinylglycine => S-Substituted L-cysteine + Glycine. R-S-Cysteinylglycine + H2O <=> S-Substituted L-cysteine + Glycine (R04951, EC 3.4.11.1). Catalysed by leucyl aminopeptidase: pepA.
* NADP+ => NADPH. 6-Phospho-D-gluconate + NADP+ <=> D-Ribulose 5-phosphate + CO2 + NADPH + H+ (R01528, EC 1.1.1.44). Catalysed by 6-phosphogluconate dehydrogenase: gnd (GII40_00190).
* NADP+ => NADPH. beta-D-Glucose 6-phosphate + NADP+ <=> D-Glucono-1,5-lactone 6-phosphate + NADPH + H+ (R02736, EC 1.1.1.363, 1.1.1.49). Catalysed by glucose-6-phosphate 1-dehydrogenase: zwf (GII40_00085).

The pathway described above: Glutathione metabolism - Candidatus Profftia lariciata
KEGG pathway plar00480
Class: Metabolism > Metabolism of other amino acids

[Modules complete in this genome]
* Glutathione biosynthesis, glutamate => glutathione (M00118)
